phosphopantothenate biosynthesis I in Penicillium polonicum
Subsystem of Ppolonicum (Penicillium-GEMs), a genome-scale metabolic model of Penicillium polonicum. It holds 3 reactions and 3 genes.
The model file names no subsystems; reactions are grouped by the subsystem or pathway that their identifiers have in BiGG, VMH, KEGG or MetaCyc, so a group may be only a fragment of its pathway.

1. no name ENZRXN3O-91 (3-CH3-2-OXOBUTANOATE-OH-CH3-XFER-RXN)
   a 5,10-methylene-tetrahydrofolate + 3-methyl-2-oxobutanoate + H2O => a tetrahydrofolate + 2-dehydropantoate  (CCO-CYTOSOL)
   Genes: PENSP4T00000002508

2. no name 2-DEHYDROPANTOATE-REDUCT-ENZRXN (2-DEHYDROPANTOATE-REDUCT-RXN)
   2-dehydropantoate + H+ + NADPH => (R)-pantoate + NADP+  (CCO-CYTOSOL)
   Genes: PENSP4T00000009125

3. no name ENZRXN3O-1252 (PANTOATE-BETA-ALANINE-LIG-RXN)
   beta-alanine + ATP + (R)-pantoate => AMP + (R)-pantothenate + H+ + diphosphate  (CCO-CYTOSOL)
   Genes: PENSP4T00000003685

Genes: PENSP4T00000003685, PENSP4T00000002508, PENSP4T00000009125